Nucleotide Salvage Pathway in Pseudoxanthomonas indica P15
Subsystem of EMBL GEMs Pseudoxanthomonas indica P15, a genome-scale metabolic model of Pseudoxanthomonas indica P15. It holds 81 reactions and 59 genes.
The model file names no subsystems; reactions are grouped by the subsystem or pathway that their identifiers have in BiGG, VMH, KEGG or MetaCyc, so a group may be only a fragment of its pathway.

1. Adenylate kinase, EC 2.7.4.3
   AMP + ATP <=> 2 ADP  (cytosol)
   Genes: WP_079723468.1

2. Adentylate kinase (GTP), EC 2.7.4.4
   AMP + GTP <=> ADP + GDP  (cytosol)
   Genes: WP_079723468.1

3. Adenylate cyclase, EC 4.6.1.1
   ATP => CAMP + Diphosphate  (cytosol)

4. 3',5'-cyclic-nucleotide phosphodiesterase, EC 3.1.4.53
   CAMP + H2O => AMP + H+  (cytosol)
   Genes: WP_079725557.1

5. ADPribose diphosphatase, EC 3.6.1.13
   ADPribose + H2O => AMP + 2 H+ + Alpha-D-Ribose 5-phosphate  (cytosol)
   Genes: WP_079723312.1 or WP_079724469.1 or WP_079724904.1

6. AMP nucleosidase, EC 3.2.2.4
   AMP + H2O => Adenine + Alpha-D-Ribose 5-phosphate  (cytosol)
   Genes: WP_079724334.1

7. Adenine deaminase, EC 3.5.4.2
   Adenine + H+ + H2O => Hypoxanthine + Ammonium  (cytosol)
   Genes: WP_079724342.1

8. Hypoxanthine dehydrogenase, EC 1.17.1.4
   H2O + Hypoxanthine + Nicotinamide adenine dinucleotide => H+ + Nicotinamide adenine dinucleotide - reduced + Xanthine  (cytosol)
   Genes: WP_079724681.1 or WP_079724682.1

9. Xanthine dehydrogenase, EC 1.17.1.4
   H2O + Nicotinamide adenine dinucleotide + Xanthine => H+ + Nicotinamide adenine dinucleotide - reduced + Urate  (cytosol)
   Genes: WP_079724681.1 or WP_079724682.1

10. Hypoxanthine phosphoribosyltransferase (Hypoxanthine), EC 2.4.2.8
   Hypoxanthine + 5-Phospho-alpha-D-ribose 1-diphosphate => IMP + Diphosphate  (cytosol)
   Genes: WP_079725475.1

11. 5'-nucleotidase (IMP), EC 3.1.3.5
   H2O + IMP => Inosine + Phosphate  (cytosol)
   Genes: WP_079725200.1

12. Inosine hydrolase, EC 3.2.2.8
   H2O + Inosine => Hypoxanthine + D-Ribose  (cytosol)
   Genes: WP_079723425.1

13. Purine-nucleoside phosphorylase (Deoxyinosine), EC 2.4.2.4
   Deoxyinosine + Phosphate <=> 2-Deoxy-D-ribose 1-phosphate + Hypoxanthine  (cytosol)

14. Deoxyuridine phosphorylase, EC 2.4.2.4
   Deoxyuridine + Phosphate <=> 2-Deoxy-D-ribose 1-phosphate + Uracil  (cytosol)

15. Uracil phosphoribosyltransferase, EC 2.4.2.9
   5-Phospho-alpha-D-ribose 1-diphosphate + Uracil => Diphosphate + UMP  (cytosol)
   Genes: WP_079723035.1

16. 5'-nucleotidase (UMP), EC 3.1.3.5
   H2O + UMP => Phosphate + Uridine  (cytosol)
   Genes: WP_079723625.1 or WP_079724704.1 or WP_079725200.1

17. UMP kinase, EC 2.7.4.4
   ATP + UMP <=> ADP + UDP  (cytosol)
   Genes: WP_079722970.1 or WP_079725976.1

18. Adenine phosphoribosyltransferase, EC 2.4.2.8
   Adenine + 5-Phospho-alpha-D-ribose 1-diphosphate => AMP + Diphosphate  (cytosol)
   Genes: WP_079723496.1

19. Ap4A synthetase, EC 2.7.7
   2 ATP + H+ => P1,P4-Bis(5'-adenosyl) tetraphosphate + Diphosphate  (cytosol)
   Genes: WP_079726071.1

20. Ap4A hydrolase, EC 3.6.1.41
   P1,P4-Bis(5'-adenosyl) tetraphosphate + H2O => 2 ADP + 2 H+  (cytosol)
   Genes: WP_079724926.1

21. ATP amine hydrolysis (spontaneous), EC 3.5.4.18
   ATP + H+ + H2O => ITP + Ammonium  (cytosol)
   Genes: none (spontaneous)

22. Adentylate kinase (ITP)
   AMP + ITP <=> ADP + IDP  (cytosol)
   Genes: WP_079723468.1

23. Nucleoside-triphosphatase (ITP), EC 3.6.1.5
   H2O + ITP => H+ + IDP + Phosphate  (cytosol)
   Genes: WP_079724339.1

24. Nucleoside triphosphate pyrophosphorylase (itp), EC 3.6.1.8
   H2O + ITP => H+ + IMP + Diphosphate  (cytosol)
   Genes: WP_079723438.1

25. Cytosine deaminase, EC 3.5.4.1
   Cytosine + H+ + H2O => Ammonium + Uracil  (cytosol)
   Genes: WP_079724574.1 or WP_079726001.1

26. Cytidylate kinase (CMP), EC 2.7.4.25
   ATP + CMP <=> ADP + CDP  (cytosol)
   Genes: WP_079725976.1

27. Nucleoside-diphosphate kinase (ATP:CDP), EC 2.7.4.6
   ATP + CDP <=> ADP + CTP  (cytosol)
   Genes: WP_079725987.1

28. Nucleoside-triphosphatase (CTP), EC 3.6.1.5
   CTP + H2O => CDP + H+ + Phosphate  (cytosol)
   Genes: WP_079724339.1

29. Ribonucleoside-diphosphate reductase (CDP), EC 1.17.4.1
   CDP + Reduced thioredoxin => DCDP + H2O + Oxidized thioredoxin  (cytosol)
   Genes: WP_079723971.1 or WP_079724709.1 or (WP_079724055.1 and WP_079724485.1)

30. Cytidylate kinase (dCMP), EC 2.7.4.25
   ATP + DCMP <=> ADP + DCDP  (cytosol)
   Genes: WP_079725976.1

31. Nucleoside-diphosphate kinase (ATP:dCDP), EC 2.7.4.6
   ATP + DCDP <=> ADP + DCTP  (cytosol)
   Genes: WP_079725987.1

32. DCTP deaminase, EC 3.5.4.13
   DCTP + H+ + H2O => DUTP + Ammonium  (cytosol)
   Genes: WP_079722802.1

33. DUTP diphosphatase, EC 3.6.1.23
   DUTP + H2O => DUMP + H+ + Diphosphate  (cytosol)
   Genes: WP_079723936.1

34. 5'-nucleotidase (dUMP), EC 3.1.3.89
   DUMP + H2O => Deoxyuridine + Phosphate  (cytosol)
   Genes: WP_079723625.1 or WP_079724704.1 or WP_079725200.1

35. Deoxyuridine kinase (ATP:Deoxyuridine), EC 2.7.1.21
   ATP + Deoxyuridine => ADP + DUMP + H+  (cytosol)
   Genes: WP_079724035.1

36. Thymidylate synthase, EC 2.1.1.45
   DUMP + 5,10-Methylenetetrahydrofolate => 7,8-Dihydrofolate + DTMP  (cytosol)
   Genes: WP_079724923.1 or WP_079725070.1

37. DTMP kinase, EC 2.7.4.9
   ATP + DTMP <=> ADP + DTDP  (cytosol)
   Genes: WP_079725436.1

38. Nucleoside-diphosphate kinase (ATP:dTDP), EC 2.7.4.6
   ATP + DTDP <=> ADP + DTTP  (cytosol)
   Genes: WP_079725987.1

39. Nucleoside triphosphate pyrophosphorylase (dttp), EC 3.6.1.19
   DTTP + H2O => DTMP + H+ + Diphosphate  (cytosol)
   Genes: WP_079724906.1

40. 5'-nucleotidase (dTMP), EC 3.1.3.89
   DTMP + H2O => Phosphate + Thymidine  (cytosol)
   Genes: WP_079723625.1 or WP_079724704.1 or WP_079725200.1

41. Thymidine kinase (ATP:thymidine), EC 2.7.1.21
   ATP + Thymidine => ADP + DTMP + H+  (cytosol)
   Genes: WP_079724035.1

42. Uridylate kinase (dUMP), EC 2.7.4.9
   ATP + DUMP <=> ADP + DUDP  (cytosol)
   Genes: WP_079722970.1

43. Nucleoside-diphosphate kinase (ATP:dUDP), EC 2.7.4.6
   ATP + DUDP <=> ADP + DUTP  (cytosol)
   Genes: WP_079725987.1

44. Nucleoside triphosphate pyrophosphorylase (dctp), EC 3.6.1.65
   DCTP + H2O => DCMP + H+ + Diphosphate  (cytosol)
   Genes: WP_079724906.1 or WP_079726165.1

45. 5'-nucleotidase (dCMP), EC 3.1.3.89
   DCMP + H2O => Deoxycytidine + Phosphate  (cytosol)
   Genes: WP_079725200.1

46. Nucleoside triphosphate pyrophosphorylase (ctp), EC 3.6.1.8
   CTP + H2O => CMP + H+ + Diphosphate  (cytosol)
   Genes: WP_079724906.1 or WP_079726165.1

47. Diguanylate cyclase
   2 GTP => 2 Diphosphate + Cyclic diguanosine monophosphate  (cytosol)
   Genes: WP_079722830.1 or WP_079722967.1 or WP_079723244.1 or WP_079723445.1 or WP_079724274.1 or WP_079724275.1 or WP_079724330.1 or WP_079724333.1 or WP_079724550.1 or WP_079724702.1 or WP_079724823.1 or WP_079724824.1 or WP_079724851.1 or WP_079725506.1 or WP_079725862.1 or WP_079725901.1

48. GTP amine hydrolysis (spontaneous)
   GTP + H+ + H2O => Ammonium + XTP  (cytosol)
   Genes: none (spontaneous)

49. Nucleoside triphosphate pyrophosphorylase (xtp), EC 3.6.1.66
   H2O + XTP => H+ + Diphosphate + Xanthosine 5'-phosphate  (cytosol)
   Genes: WP_079723438.1

50. 5'-nucleotidase (XMP), EC 3.1.3.5
   H2O + Xanthosine 5'-phosphate => Phosphate + Xanthosine  (cytosol)
   Genes: WP_079725200.1

51. Xanthosine hydrolase, EC 3.2.2.1
   H2O + Xanthosine => D-Ribose + Xanthine  (cytosol)
   Genes: WP_079723425.1

52. Linear diguanylate phosphodiesterase
   H2O + 5-Phosphoguanylyl(3->5)guanosine => 2 GMP + H+  (cytosol)

53. Guanylate kinase (GMP:ATP), EC 2.7.4.8
   ATP + GMP <=> ADP + GDP  (cytosol)
   Genes: WP_079723434.1

54. 5'-nucleotidase (GMP), EC 3.1.3.5
   GMP + H2O => Guanosine + Phosphate  (cytosol)
   Genes: WP_079725200.1

55. Purine-nucleoside phosphorylase (Guanosine), EC 2.4.2.15
   Guanosine + Phosphate <=> Guanine + Alpha-D-Ribose 1-phosphate  (cytosol)

56. Guanine deaminase, EC 3.5.4.3
   Guanine + H+ + H2O => Ammonium + Xanthine  (cytosol)
   Genes: WP_079724473.1 or WP_079726104.1

57. Guanine phosphoribosyltransferase, EC 2.4.2.8
   Guanine + 5-Phospho-alpha-D-ribose 1-diphosphate => GMP + Diphosphate  (cytosol)
   Genes: WP_079723496.1 or WP_079725475.1

58. Nucleoside-diphosphate kinase (ATP:GDP), EC 2.7.4.6
   ATP + GDP <=> ADP + GTP  (cytosol)
   Genes: WP_079725987.1

59. Nucleoside-diphosphate kinase (ATP:UDP), EC 2.7.4.6
   ATP + UDP <=> ADP + UTP  (cytosol)
   Genes: WP_079725987.1

60. Nucleoside triphosphate pyrophosphorylase (utp), EC 3.6.1.8
   H2O + UTP => H+ + Diphosphate + UMP  (cytosol)
   Genes: WP_079724906.1

61. Nicotinate-nucleotide adenylyltransferase, EC 2.7.7.18
   ATP + H+ + Nicotinate D-ribonucleotide <=> Deamino-NAD+ + Diphosphate  (cytosol)
   Genes: WP_079723000.1

62. 5'-nucleotidase (CMP), EC 3.1.3.91
   CMP + H2O => Cytidine + Phosphate  (cytosol)
   Genes: WP_079725200.1

63. 5'-nucleotidase (AMP), EC 3.1.3.5
   AMP + H2O => Adenosine + Phosphate  (cytosol)
   Genes: WP_079725200.1

64. Adenosine kinase, EC 2.7.1.74
   Adenosine + ATP => ADP + AMP + H+  (cytosol)
   Genes: WP_079723468.1 or WP_079724582.1

65. Nucleoside-triphosphatase (GTP), EC 3.6.5.6
   GTP + H2O => GDP + H+ + Phosphate  (cytosol)
   Genes: WP_079724339.1

66. Nucleoside triphosphate pyrophosphorylase (gtp), EC 3.6.1.8
   GTP + H2O => GMP + H+ + Diphosphate  (cytosol)
   Genes: WP_079724906.1 or WP_079726165.1

67. Nucleoside triphosphate pyrophosphorylase (atp), EC 3.6.1.8
   ATP + H2O => AMP + H+ + Diphosphate  (cytosol)
   Genes: WP_079724906.1

68. Ribonucleoside-diphosphate reductase (ADP), EC 1.17.4.1
   ADP + Reduced thioredoxin => DADP + H2O + Oxidized thioredoxin  (cytosol)
   Genes: WP_079723971.1 or WP_079724709.1 or (WP_079724055.1 and WP_079724485.1)

69. Deoxyadenylate kinase, EC 2.7.4.3
   ATP + DAMP <=> ADP + DADP  (cytosol)
   Genes: WP_079723468.1 or WP_079724312.1

70. Nucleoside-diphosphate kinase (ATP:dADP), EC 2.7.4.6
   ATP + DADP <=> ADP + DATP  (cytosol)
   Genes: WP_079725987.1

71. DATP amine hydrolysis (spontaneous)
   DATP + H+ + H2O => DITP + Ammonium  (cytosol)
   Genes: none (spontaneous)

72. Nucleoside triphosphate pyrophosphorylase (ditp), EC 3.6.1.66
   DITP + H2O => DIMP + H+ + Diphosphate  (cytosol)
   Genes: WP_079723438.1

73. 5'-nucleotidase (dIMP)
   DIMP + H2O => Deoxyinosine + Phosphate  (cytosol)
   Genes: WP_079725200.1

74. Nucleoside triphosphate pyrophosphorylase (datp), EC 3.6.1.19
   DATP + H2O => DAMP + H+ + Diphosphate  (cytosol)
   Genes: WP_079724906.1

75. 5'-nucleotidase (dAMP), EC 3.1.3.89
   DAMP + H2O => Deoxyadenosine + Phosphate  (cytosol)
   Genes: WP_079725200.1

76. Ribonucleoside-diphosphate reductase (GDP), EC 1.17.4.1
   GDP + Reduced thioredoxin => DGDP + H2O + Oxidized thioredoxin  (cytosol)
   Genes: WP_079723971.1 or WP_079724709.1 or (WP_079724055.1 and WP_079724485.1)

77. Deoxyguanylate kinase (dGMP:ATP), EC 2.7.4.8
   ATP + DGMP <=> ADP + DGDP  (cytosol)
   Genes: WP_079723434.1

78. Nucleoside-diphosphate kinase (ATP:dGDP), EC 2.7.4.6
   ATP + DGDP <=> ADP + DGTP  (cytosol)
   Genes: WP_079725987.1

79. Nucleoside triphosphate pyrophosphorylase (dgtp), EC 3.6.1.19
   DGTP + H2O => DGMP + H+ + Diphosphate  (cytosol)
   Genes: WP_079724906.1 or WP_079726165.1

80. 5'-nucleotidase (dGMP), EC 3.1.3.89
   DGMP + H2O => Deoxyguanosine + Phosphate  (cytosol)
   Genes: WP_079725200.1

81. Ribonucleoside-diphosphate reductase (UDP), EC 1.17.4.1
   Reduced thioredoxin + UDP => DUDP + H2O + Oxidized thioredoxin  (cytosol)
   Genes: WP_079723971.1 or WP_079724709.1 or (WP_079724055.1 and WP_079724485.1)

Genes: WP_079724342.1, WP_079723468.1, WP_079724582.1, WP_079723312.1, WP_079724469.1, WP_079724904.1, WP_079723496.1, WP_079724334.1, WP_079724926.1, WP_079726071.1, WP_079724574.1, WP_079726001.1, WP_079725976.1, WP_079724312.1, WP_079722802.1, WP_079723434.1, WP_079722830.1, WP_079722967.1, WP_079723244.1, WP_079723445.1, WP_079724274.1, WP_079724275.1, WP_079724330.1, WP_079724333.1, WP_079724550.1, WP_079724702.1, WP_079724823.1, WP_079724824.1, WP_079724851.1, WP_079725506.1, WP_079725862.1, WP_079725901.1, WP_079725436.1, WP_079724035.1, WP_079723936.1, WP_079724473.1, WP_079726104.1, WP_079725475.1, WP_079724681.1, WP_079724682.1, WP_079723425.1, WP_079725987.1, WP_079723000.1, WP_079723625.1, WP_079724704.1, WP_079725200.1, WP_079724339.1, WP_079724906.1, WP_079726165.1, WP_079723438.1, WP_079725557.1, WP_079723971.1, WP_079724709.1, WP_079724055.1, WP_079724485.1, WP_079724923.1, WP_079725070.1, WP_079722970.1, WP_079723035.1